# Photosynthesis > photophosphorylation > photosystem II > repair and reassembly cycle > photoprotective factor (MPH1)

Organism: Panicum hallii
Source: MapMan bin assignment (PLAZA 5.0)

Genes assigned to this bin (1):
- Pahal.1G267700

Identifier: 1.1.1.4.5
Parent bin: Photosynthesis > photophosphorylation > photosystem II > repair and reassembly cycle
